A KEGG organism pathway
Organism: Acidisarcina polymorpha (Prokaryotes > Bacteria > Acidobacteriota > Acidisarcina)
Genes are placed on KEGG's reference pathway by orthology. The organism may not use every step.

Reaction sequence 1
1. Pyruvate + Thiamin diphosphate => 2-(alpha-Hydroxyethyl)thiamine diphosphate. Pyruvate + Thiamin diphosphate <=> 2-(alpha-Hydroxyethyl)thiamine diphosphate + CO2 (R00014, EC 1.2.4.1). Catalysed by pyruvate dehydrogenase E1 component: ACPOL_1795.
2. 2-(alpha-Hydroxyethyl)thiamine diphosphate + Enzyme N6-(lipoyl)lysine <=> [Dihydrolipoyllysine-residue acetyltransferase] S-acetyldihydrolipoyllysine + Thiamin diphosphate (R03270, EC 1.2.4.1). Catalysed by pyruvate dehydrogenase E1 component: ACPOL_1795.
3. [Dihydrolipoyllysine-residue acetyltransferase] S-acetyldihydrolipoyllysine <=> Acetyl-CoA + Enzyme N6-(dihydrolipoyl)lysine. Acetyl-CoA + Enzyme N6-(dihydrolipoyl)lysine <=> CoA + [Dihydrolipoyllysine-residue acetyltransferase] S-acetyldihydrolipoyllysine (R02569, EC 2.3.1.12). Catalysed by pyruvate dehydrogenase E2 component (dihydrolipoyllysine-residue acetyltransferase): ACPOL_4299.
Alternative to steps 1-3: Pyruvate => Acetyl-CoA. Pyruvate + CoA + NAD+ <=> Acetyl-CoA + CO2 + NADH + H+ (R00209, EC 1.2.1.104). Catalysed by pyruvate dehydrogenase E1 component: ACPOL_1795; dihydrolipoyl dehydrogenase: ACPOL_4296; pyruvate dehydrogenase E2 component (dihydrolipoyllysine-residue acetyltransferase): ACPOL_4299. Alternatively: 2 Reduced ferredoxin + Acetyl-CoA + CO2 + 2 H+ <=> 2 Oxidized ferredoxin + Pyruvate + CoA (R01196, EC 1.2.7.1, 1.2.7.11). Catalysed by 2-oxoglutarate/2-oxoacid ferredoxin oxidoreductase subunit alpha: ACPOL_6663; 2-oxoglutarate/2-oxoacid ferredoxin oxidoreductase subunit beta: ACPOL_6661; pyruvate-ferredoxin/flavodoxin oxidoreductase: ACPOL_5879. Alternatively: Pyruvate + CoA + Oxidized flavodoxin <=> Acetyl-CoA + CO2 + Reduced flavodoxin (R10866, EC 1.2.8.1). Catalysed by pyruvate-ferredoxin/flavodoxin oxidoreductase: ACPOL_5879.
4. Enzyme N6-(dihydrolipoyl)lysine <=> Enzyme N6-(lipoyl)lysine. Enzyme N6-(dihydrolipoyl)lysine + NAD+ <=> Enzyme N6-(lipoyl)lysine + NADH + H+ (R07618, EC 1.8.1.4). Catalysed by dihydrolipoyl dehydrogenase: ACPOL_4296.

Reaction sequence 2
1. Acetyl-CoA <=> Acetyl phosphate. Acetyl-CoA + Orthophosphate <=> CoA + Acetyl phosphate (R00230, EC 2.3.1.8). Catalysed by phosphate acetyltransferase: ACPOL_5868.
2. Acetyl phosphate <=> Acetate. ATP + Acetate <=> ADP + Acetyl phosphate (R00315, EC 2.7.2.1). Catalysed by acetate kinase: ACPOL_1981, ACPOL_1372.

Reaction sequence 3
1. Phosphoenolpyruvate + CO2 => Oxaloacetate. Orthophosphate + Oxaloacetate <=> H2O + Phosphoenolpyruvate + CO2 (R00345, EC 4.1.1.31). Catalysed by phosphoenolpyruvate carboxylase: ACPOL_2325.
2. Oxaloacetate <=> (S)-Malate. (S)-Malate + NAD+ <=> Oxaloacetate + NADH + H+ (R00342, EC 1.1.1.37). Catalysed by malate dehydrogenase: ACPOL_6021, ACPOL_0714.

Further reactions
(S)-Malate <=> Pyruvate + CO2. (S)-Malate + NADP+ <=> Pyruvate + CO2 + NADPH + H+ (R00216, EC 1.1.1.40). Catalysed by malate dehydrogenase (oxaloacetate-decarboxylating)(NADP+): ACPOL_1859, ACPOL_0732.
Phosphoenolpyruvate => Pyruvate. ATP + Pyruvate <=> ADP + Phosphoenolpyruvate (R00200, EC 2.7.1.40). Catalysed by pyruvate kinase: ACPOL_4449.
Acetyl phosphate => Acetate. Acetyl phosphate + H2O <=> Acetate + Orthophosphate (R00317, EC 3.6.1.7). Catalysed by acylphosphatase: ACPOL_4190.
Acetate <=> Acetyl adenylate. ATP + Acetate <=> Diphosphate + Acetyl adenylate (R00316, EC 6.2.1.1). Catalysed by acetyl-CoA synthetase: ACPOL_1131.
Acetyl adenylate <=> Acetyl-CoA. Acetyl adenylate + CoA <=> AMP + Acetyl-CoA (R00236, EC 6.2.1.1). Catalysed by acetyl-CoA synthetase: ACPOL_1131.
Acetyl-CoA => Acetoacetyl-CoA. 2 Acetyl-CoA <=> CoA + Acetoacetyl-CoA (R00238, EC 2.3.1.9). Catalysed by acetyl-CoA C-acetyltransferase: ACPOL_3763.
(S)-Malate <=> Pyruvate. (S)-Malate + NAD+ <=> Pyruvate + CO2 + NADH + H+ (R00214, EC 1.1.1.38). Catalysed by malate dehydrogenase (oxaloacetate-decarboxylating): ACPOL_0380.
Pyruvate => Acetate. Pyruvate + Ubiquinone + H2O <=> Acetate + Ubiquinol + CO2 (R03145, EC 1.2.5.1). Catalysed by pyruvate dehydrogenase (quinone): ACPOL_3958.
Acetyl-CoA => Malonyl-CoA. ATP + Acetyl-CoA + HCO3- <=> ADP + Orthophosphate + Malonyl-CoA (R00742, EC 6.4.1.2). Catalysed by acetyl-CoA carboxylase, biotin carboxylase subunit: ACPOL_5607, ACPOL_2311; acetyl-CoA carboxylase carboxyl transferase subunit alpha: ACPOL_1481; acetyl-CoA carboxylase carboxyl transferase subunit beta: ACPOL_2290; acetyl-CoA carboxylase biotin carboxyl carrier protein: ACPOL_5608.
Acetyl-CoA => alpha-Isopropylmalate. alpha-Isopropylmalate + CoA <=> Acetyl-CoA + 3-Methyl-2-oxobutanoic acid + H2O (R01213, EC 2.3.3.13). Catalysed by 2-isopropylmalate synthase: ACPOL_1109.
Phosphoenolpyruvate => Pyruvate. Nucleoside triphosphate + Pyruvate <=> NDP + Phosphoenolpyruvate (R02320, EC 2.7.1.40). Catalysed by pyruvate kinase: ACPOL_4449.
Oxaloacetate <=> Phosphoenolpyruvate. GTP + Oxaloacetate <=> GDP + Phosphoenolpyruvate + CO2 (R00431, EC 4.1.1.32). Catalysed by phosphoenolpyruvate carboxykinase (GTP): ACPOL_5166.
Oxaloacetate <=> Phosphoenolpyruvate. ITP + Oxaloacetate <=> IDP + Phosphoenolpyruvate + CO2 (R00726, EC 4.1.1.32). Catalysed by phosphoenolpyruvate carboxykinase (GTP): ACPOL_5166.
(S)-Malate <=> Fumarate. (S)-Malate <=> Fumarate + H2O (R01082, EC 4.2.1.2). Catalysed by fumarate hydratase, class I: ACPOL_1787; fumarate hydratase, class II: ACPOL_1858, ACPOL_0381, ACPOL_0730.
Ethanol <=> Acetaldehyde. Ethanol + NADP+ <=> Acetaldehyde + NADPH + H+ (R00746, EC 1.1.1.2). Catalysed by alcohol/geraniol dehydrogenase (NADP+): ACPOL_1479; alcohol dehydrogenase (NADP+): ACPOL_4667, ACPOL_0665.
Ethanol <=> Acetaldehyde. Ethanol + NAD+ <=> Acetaldehyde + NADH + H+ (R00754, EC 1.1.1.1). Catalysed by alcohol dehydrogenase, propanol-preferring: ACPOL_5223, ACPOL_1939.
(R)-S-Lactoylglutathione => (R)-Lactate. (R)-S-Lactoylglutathione + H2O <=> Glutathione + (R)-Lactate (R01736, EC 3.1.2.6). Catalysed by hydroxyacylglutathione hydrolase: ACPOL_0032.
Methylglyoxal => (R)-Lactate. (R)-Lactate <=> Methylglyoxal + H2O (R09796, EC 4.2.1.130). Catalysed by D-lactate dehydratase: ACPOL_6563, ACPOL_6579.
Ethanol <=> Acetaldehyde. Ethanol + 2 Ferricytochrome c <=> 2 Ferrocytochrome c + Acetaldehyde + 2 H+ (R05198, EC 1.1.2.8). Catalysed by alcohol dehydrogenase (cytochrome c): ACPOL_5062, ACPOL_2504.

This pathway is Pyruvate metabolism - Acidisarcina polymorpha.
KEGG pathway abas00620
Class: Metabolism > Carbohydrate metabolism

Modules complete in this genome
Phosphate acetyltransferase-acetate kinase pathway, acetyl-CoA => acetate (M00579)
CAM (Crassulacean acid metabolism), dark (M00168)
Pyruvate oxidation, pyruvate => acetyl-CoA (M00307)
